Menaquinone biosynthesis in Jonesia denitrificans DSM 20603

Genome GCF_000024065.1 (Actinomycetota); 8 of 12 orthologous groups present.

- MenF, Isochorismate synthase (COG1169; EC 5.4.4.2): JDEN_RS02665 (WP_226926633.1, 432 aa)
- MenD, 2-succinyl-5-enolpyruvyl-6-hydroxy-3-cyclohexene-1-carboxylate synthase (COG1165; EC 2.2.1.9): JDEN_RS02655 (WP_041288091.1, 607 aa)
- MenH, 2-succinyl-6-hydroxy-2,4-cyclohexadiene-1-carboxylate synthase (COG0596; EC 4.2.99.20): JDEN_RS01300 (WP_015770564.1, 281 aa), JDEN_RS02185 (WP_105597302.1, 303 aa), JDEN_RS03770 (WP_015771042.1, 113 aa), JDEN_RS08760 (WP_015772008.1, 261 aa), JDEN_RS10975 (WP_015772457.1, 518 aa), JDEN_RS11970 (WP_015772633.1, 298 aa), JDEN_RS12410 (WP_143713303.1, 316 aa)
- MenE/FadK, O-succinylbenzoic acid-CoA ligase (COG0318; EC 6.2.1.26): JDEN_RS02625 (WP_015770821.1, 366 aa), JDEN_RS06685 (WP_015771611.1, 571 aa)
- MenB, 1,4-dihydroxy-2-naphthoyl-CoA synthase (COG0447; EC 4.1.3.36): JDEN_RS02640 (WP_015770824.1, 317 aa)
- FadM, 1,4-dihydroxy-2-naphthoyl-CoA hydrolase (COG0824; EC 3.1.2.28): JDEN_RS04680 (WP_041287827.1, 157 aa), JDEN_RS07350 (WP_041288323.1, 184 aa)
- MenA, 1,4-dihydroxy-2-naphthoate polyprenyltransferase (COG1575; EC 2.5.1.74): JDEN_RS02620 (WP_015770820.1, 292 aa)
- Add, 6-amino-6-deoxyfutalosine deaminase (COG1816; EC 3.5.4.40): JDEN_RS02860 (WP_041288101.1, 340 aa), JDEN_RS04160 (WP_015771121.1, 360 aa), JDEN_RS07955 (WP_015771856.1, 344 aa)
Not found in this genome: MenC (COG1441), MqnA (COG1427), MtnN (COG0775), MqnD (COG2107)
